# Biotin metabolism - Rhizorhabdus wittichii RW1
KEGG pathway swi00780
Organism: Rhizorhabdus wittichii RW1 (Prokaryotes > Bacteria > Alphaproteobacteria > Rhizorhabdus)
The steps and any description are KEGG's general ones. This genome's genes are matched to them by orthology.
Class: Metabolism > Metabolism of cofactors and vitamins

[Biotin biosynthesis, pimeloyl-ACP/CoA => biotin (module M00123, complete in this genome)]
1. Pimeloyl-[acyl-carrier protein] => 8-Amino-7-oxononanoate. Pimeloyl-[acyl-carrier protein] + L-Alanine <=> 8-Amino-7-oxononanoate + Acyl-carrier protein + CO2 (R10124, EC 2.3.1.47). Catalysed by 8-amino-7-oxononanoate synthase: Swit_1254.
2. New starting compound: Pimeloyl-CoA => 8-Amino-7-oxononanoate. Pimeloyl-CoA + L-Alanine <=> 8-Amino-7-oxononanoate + CoA + CO2 (R03210, EC 2.3.1.47). Catalysed by 8-amino-7-oxononanoate synthase: Swit_1254.
3. 8-Amino-7-oxononanoate => 7,8-Diaminononanoate. S-Adenosyl-L-methionine + 8-Amino-7-oxononanoate <=> S-Adenosyl-4-methylthio-2-oxobutanoate + 7,8-Diaminononanoate (R03231, EC 2.6.1.62). Catalysed by adenosylmethionine---8-amino-7-oxononanoate aminotransferase: Swit_1256.
4. 7,8-Diaminononanoate => Dethiobiotin. ATP + 7,8-Diaminononanoate + CO2 <=> ADP + Orthophosphate + Dethiobiotin (R03182, EC 6.3.3.3). Catalysed by dethiobiotin synthetase: Swit_1255.
5. Dethiobiotin => Biotin. Dethiobiotin + Sulfur donor + 2 S-Adenosyl-L-methionine + 2 e- + 2 H+ <=> Biotin + 2 L-Methionine + 2 5'-Deoxyadenosine (R01078, EC 2.8.1.6). Catalysed by biotin synthase: Swit_2890.

[Pimeloyl-ACP biosynthesis, BioC-BioH pathway, malonyl-ACP => pimeloyl-ACP (module M00572, partly present)]
1. Malonyl-[acyl-carrier protein] => Malonyl-[acp] methyl ester. S-Adenosyl-L-methionine + Malonyl-[acyl-carrier protein] <=> S-Adenosyl-L-homocysteine + Malonyl-[acp] methyl ester (R09543, EC 2.1.1.197). Catalysed by malonyl-CoA O-methyltransferase: Swit_3137.
2. Malonyl-[acp] methyl ester => 3-Ketoglutaryl-[acp] methyl ester. Malonyl-[acp] methyl ester + Malonyl-[acyl-carrier protein] <=> 3-Ketoglutaryl-[acp] methyl ester + CO2 + Acyl-carrier protein (R10115, EC 2.3.1.179). Catalysed by 3-oxoacyl-[acyl-carrier-protein] synthase II: Swit_0089.
3. 3-Ketoglutaryl-[acp] methyl ester => 3-Hydroxyglutaryl-[acp] methyl ester. 3-Ketoglutaryl-[acp] methyl ester + NADPH + H+ <=> 3-Hydroxyglutaryl-[acp] methyl ester + NADP+ (R10116, EC 1.1.1.100). Catalysed by 3-oxoacyl-[acyl-carrier protein] reductase: Swit_0087, Swit_0300, Swit_0331, Swit_0740, Swit_1314, Swit_1426, Swit_1607, Swit_1658, Swit_1666, Swit_1669, Swit_1837, Swit_1854, Swit_3284, Swit_3287, Swit_4190.
4. 3-Hydroxyglutaryl-[acp] methyl ester => Enoylglutaryl-[acp] methyl ester. 3-Hydroxyglutaryl-[acp] methyl ester <=> Enoylglutaryl-[acp] methyl ester + H2O (R10117, EC 4.2.1.59). Catalysed by 3-hydroxyacyl-[acyl-carrier-protein] dehydratase: Swit_0470.
5. Enoylglutaryl-[acp] methyl ester => Glutaryl-[acp] methyl ester. Enoylglutaryl-[acp] methyl ester + NADPH + H+ <=> Glutaryl-[acp] methyl ester + NADP+ (R10118, EC 1.3.1.10). Catalysed by enoyl-[acyl-carrier protein] reductase I: Swit_4769.
6. Glutaryl-[acp] methyl ester => 3-Ketopimeloyl-[acp] methyl ester. Glutaryl-[acp] methyl ester + Malonyl-[acyl-carrier protein] <=> 3-Ketopimeloyl-[acp] methyl ester + CO2 + Acyl-carrier protein (R10119, EC 2.3.1.179). Catalysed by 3-oxoacyl-[acyl-carrier-protein] synthase II: Swit_0089.
7. 3-Ketopimeloyl-[acp] methyl ester => 3-Hydroxypimeloyl-[acp] methyl ester. 3-Ketopimeloyl-[acp] methyl ester + NADPH + H+ <=> 3-Hydroxypimeloyl-[acp] methyl ester + NADP+ (R10120, EC 1.1.1.100). Catalysed by 3-oxoacyl-[acyl-carrier protein] reductase: Swit_0087, Swit_0300, Swit_0331, Swit_0740, Swit_1314, Swit_1426, Swit_1607, Swit_1658, Swit_1666, Swit_1669, Swit_1837, Swit_1854, Swit_3284, Swit_3287, Swit_4190.
8. 3-Hydroxypimeloyl-[acp] methyl ester => Enoylpimeloyl-[acp] methyl ester. 3-Hydroxypimeloyl-[acp] methyl ester <=> Enoylpimeloyl-[acp] methyl ester + H2O (R10121, EC 4.2.1.59). Catalysed by 3-hydroxyacyl-[acyl-carrier-protein] dehydratase: Swit_0470.
9. Enoylpimeloyl-[acp] methyl ester => Pimeloyl-[acyl-carrier protein] methyl ester. Enoylpimeloyl-[acp] methyl ester + NADPH + H+ <=> Pimeloyl-[acyl-carrier protein] methyl ester + NADP+ (R10122, EC 1.3.1.10). Catalysed by enoyl-[acyl-carrier protein] reductase I: Swit_4769.
10. Pimeloyl-[acyl-carrier protein] methyl ester => Pimeloyl-[acyl-carrier protein]. Reaction R09725. No gene is listed for this step.

[Further reactions]
- 8-Amino-7-(carboxyamino)nonanoate => Dethiobiotin. 8-Amino-7-(carboxyamino)nonanoate + ATP <=> Dethiobiotin + ADP + Orthophosphate (R12934, EC 6.3.3.3). Catalysed by dethiobiotin synthetase: Swit_1255.
- Biotin => Biotinyl-5'-AMP. ATP + Biotin <=> Diphosphate + Biotinyl-5'-AMP (R01074, EC 6.3.4.15). Catalysed by BirA family transcriptional regulator, biotin operon repressor / biotin---[acetyl-CoA-carboxylase] ligase: Swit_2999.
- Biotinyl-5'-AMP => Holo-[carboxylase]. Biotinyl-5'-AMP + Apo-[carboxylase] <=> AMP + Holo-[carboxylase] (R05145, EC 6.3.4.15). Catalysed by BirA family transcriptional regulator, biotin operon repressor / biotin---[acetyl-CoA-carboxylase] ligase: Swit_2999.

[Modules complete in this genome]
- Biotin biosynthesis, pimeloyl-ACP/CoA => biotin (M00123)
